Glycine, serine and threonine metabolism in Streptomyces silaceus ACCC40021
Subsystem of EMBL GEMs Streptomyces silaceus ACCC40021, a genome-scale metabolic model of Streptomyces silaceus ACCC40021. It holds 3 reactions and 4 genes.
The model file names no subsystems; reactions are grouped by the subsystem or pathway that their identifiers have in BiGG, VMH, KEGG or MetaCyc, so a group may be only a fragment of its pathway.

1. Betaine-aldehyde dehydrogenase (BETALDHx), EC 1.2.1.8
   Betaine aldehyde + H2O + Nicotinamide adenine dinucleotide → Glycine betaine + 2 H+ + Nicotinamide adenine dinucleotide - reduced  (cytosol)
   Genes: WP_076682272.1 or WP_076685627.1

2. Glycine-cleavage complex (GCCa), EC 1.4.4.2
   Glycine + H+ + Lipoylprotein → CO2 + S Aminomethyldihydrolipoylprotein  (cytosol)
   Genes: WP_076687196.1

3. SER AL (SER_AL), EC 4.3.1.19
   L-Serine → H+ + Pyruvate + Ammonia  (cytosol)
   Genes: WP_062769502.1